GDP-L-fucose biosynthesis via de novo pathway in Hypocryptadius cinnamomeus

Class: Nucleotide-sugar biosynthesis. Proteins placed by automatic annotation (unreviewed entries).

Sub-pathway: GDP-L-fucose from GDP-alpha-D-mannose
Step 2 of 2: GDP-L-fucose synthase (EC 1.1.1.271). Genes: Tsta3 (HYPCIN_R10160, A0A7L2QHT2)
  GDP-beta-L-fucose + NADP(+) = GDP-4-dehydro-alpha-D-rhamnose + NADPH + H(+) [RHEA:18885]
